# Glutathione metabolism - Serratia liquefaciens
KEGG pathway slq00480
Organism: Serratia liquefaciens (Prokaryotes > Bacteria > Enterobacteria > Serratia)
Projected from a reference pathway through KEGG orthologs, so not all of it need apply to this organism.
Only part of this genome's gene assignments is listed here.
Class: Metabolism > Metabolism of other amino acids

## Glutathione biosynthesis, glutamate => glutathione (module M00118, complete in this genome)
1) L-Glutamate => gamma-L-Glutamyl-L-cysteine. ATP + L-Glutamate + L-Cysteine <=> ADP + Orthophosphate + gamma-L-Glutamyl-L-cysteine (R00894, EC 6.3.2.2). Catalysed by glutamate---cysteine ligase: M495_03595.
2) gamma-L-Glutamyl-L-cysteine => Glutathione. ATP + gamma-L-Glutamyl-L-cysteine + Glycine <=> ADP + Orthophosphate + Glutathione (R00497, EC 6.3.2.3). Catalysed by glutathione synthase: M495_20975.

## Further reactions
* 5-Oxoproline => L-Glutamate. ATP + 5-Oxoproline + 2 H2O <=> ADP + Orthophosphate + L-Glutamate (R00251, EC 3.5.2.9). Catalysed by 5-oxoprolinase (ATP-hydrolysing) subunit A: M495_05655; 5-oxoprolinase (ATP-hydrolysing) subunit B: M495_05645; 5-oxoprolinase (ATP-hydrolysing) subunit C: M495_05650.
* NADPH + Glutathione disulfide => NADP+ + Glutathione. 2 Glutathione + NADP+ <=> Glutathione disulfide + NADPH + H+ (R00115, EC 1.8.1.7). Catalysed by glutathione reductase (NADPH): M495_23720.
* Glutathione => Glutathione disulfide. Hydrogen peroxide + 2 Glutathione <=> Glutathione disulfide + 2 H2O (R00274, EC 1.11.1.9). Catalysed by glutathione peroxidase: btuE (M495_10665), M495_10765.
* Glutathione => Cys-Gly + L-Glutamate. Glutathione + H2O <=> Cys-Gly + L-Glutamate (R00494, EC 3.4.19.13). Catalysed by gamma-glutamyltranspeptidase / glutathione hydrolase: M495_04510, M495_12355.
* Cys-Gly => Glycine + L-Cysteine. Cys-Gly + H2O <=> L-Cysteine + Glycine (R00899, EC 3.4.11.1, 3.4.11.2, 3.4.11.23). Catalysed by leucyl aminopeptidase: M495_02140, M495_14725; aminopeptidase N: pepN (M495_08190); PepB aminopeptidase: M495_18640.
* Glutathione + L-Amino acid => (5-L-Glutamyl)-L-amino acid + Cys-Gly. Glutathione + L-Amino acid <=> Cys-Gly + (5-L-Glutamyl)-L-amino acid (R01262, EC 2.3.2.2). Catalysed by gamma-glutamyltranspeptidase / glutathione hydrolase: M495_04510, M495_12355.
* RX + Glutathione => R-S-Glutathione. RX + Glutathione <=> Halide + R-S-Glutathione (R03522, EC 2.5.1.18). Catalysed by glutathione S-transferase: M495_06690, M495_07665, M495_07950, M495_11045, M495_15770, M495_21670, M495_22330.
* R-S-Glutathione => R-S-Cysteinylglycine + L-Glutamate. R-S-Glutathione + H2O <=> R-S-Cysteinylglycine + L-Glutamate (R03916, EC 2.3.2.2). Catalysed by gamma-glutamyltranspeptidase / glutathione hydrolase: M495_04510, M495_12355.
* R-S-Cysteinylglycine => S-Substituted L-cysteine + Glycine. R-S-Cysteinylglycine + H2O <=> S-Substituted L-cysteine + Glycine (R04951, EC 3.4.11.1, 3.4.11.2, 3.4.11.23). Catalysed by leucyl aminopeptidase: M495_02140, M495_14725; aminopeptidase N: pepN; PepB aminopeptidase: M495_18640.
* Glutathione <=> Cys-Gly + 5-Oxoproline (R11861, EC 4.3.2.7). Catalysed by glutathione-specific gamma-glutamylcyclotransferase: M495_15015.
* Glutathione => Glutathione disulfide. 2 Glutathione + ROOH <=> Glutathione disulfide + H2O + ROH (R12578, EC 1.11.1.27). Catalysed by glutathione-dependent peroxiredoxin: M495_23955.
* NADP+ => NADPH. Isocitrate + NADP+ <=> 2-Oxoglutarate + CO2 + NADPH + H+ (R00267, EC 1.1.1.42). Catalysed by isocitrate dehydrogenase: M495_09920.
* NADP+ => NADPH. 6-Phospho-D-gluconate + NADP+ <=> D-Ribulose 5-phosphate + CO2 + NADPH + H+ (R01528, EC 1.1.1.44). Catalysed by 6-phosphogluconate dehydrogenase: M495_07585.
* NADP+ => NADPH. beta-D-Glucose 6-phosphate + NADP+ <=> D-Glucono-1,5-lactone 6-phosphate + NADPH + H+ (R02736, EC 1.1.1.363, 1.1.1.49). Catalysed by glucose-6-phosphate 1-dehydrogenase: M495_13895.
* L-Ornithine => Putrescine. L-Ornithine <=> Putrescine + CO2 (R00670, EC 4.1.1.17). Catalysed by ornithine decarboxylase: M495_01880, M495_21070.
* Putrescine => Spermidine. S-Adenosylmethioninamine + Putrescine <=> 5'-Methylthioadenosine + Spermidine (R01920, EC 2.5.1.16). Catalysed by spermidine synthase: M495_20875.
* Cadaverine => Aminopropylcadaverine. S-Adenosylmethioninamine + Cadaverine <=> 5'-Methylthioadenosine + Aminopropylcadaverine (R08359, EC 2.5.1.16). Catalysed by spermidine synthase: M495_20875.

## Modules complete in this genome
* Glutathione biosynthesis, glutamate => glutathione (M00118)
